Organism: Ricinus communis
Source: PlantRegMap
Method: promoter motif matches that lie in conserved elements or pass the FunTFBS conservation filter

Targets with a functional binding site (FunTFBS) (409):
30174.t000179, 29801.t000160, 30138.t000213, 29983.t000187, 27647.t000002, 29747.t000033, 29703.t000015, 30054.t000009, 28507.t000011, 29660.t000001, 30138.t000129, 29680.t000027, 30076.t000268, 30157.t000004, 29742.t000027, 29801.t000130, 29990.t000024, 29630.t000020, 29693.t000040, 29690.t000013, 29651.t000014, 30072.t000029, 29758.t000019, 29822.t000043, 29737.t000022,
30170.t000270, 29986.t000089, 29827.t000110, 29634.t000078, 30008.t000015, 29250.t000004, 29693.t000058, 28402.t000002, 29788.t000008, 30178.t000027, 29844.t000134, 28623.t000007, 30128.t000289, 30148.t000013, 29822.t000095, 30205.t000047, 27953.t000003, 29586.t000016, 29154.t000004, 30147.t000212, 28301.t000001, 29814.t000026, 30148.t000012, 29844.t000128, 29625.t000044,
29844.t000013, 30174.t000220, 30147.t000613, 30138.t000217, 30098.t000027, 30174.t000187, 30190.t000251, 29279.t000005, 30170.t000558, 29703.t000051, 29851.t000155, 29900.t000061, 29703.t000016, 29737.t000034, 29726.t000113, 29942.t000004, 30174.t000317, 29983.t000151, 30152.t000057, 30190.t000574, 30169.t000246, 29598.t000024, 30179.t000029, 29625.t000043, 29685.t000018,
30206.t000022, 30073.t000014, 29844.t000117, 29586.t000033, 30168.t000001, 29872.t000008, 28196.t000004, 30131.t000402, 30147.t000149, 29904.t000002, 29666.t000054, 29737.t000064, 27394.t000010, 30076.t000081, 30147.t000666, 27777.t000001, 29726.t000214, 29929.t000261, 30174.t000490, 29841.t000140, 29968.t000030, 29955.t000006, 28176.t000011, 29912.t000072, 28603.t000010,
30079.t000002, 30154.t000026, 29671.t000002, 29720.t000007, 29806.t000037, 30131.t000338, 30076.t000120, 29709.t000057, 27568.t000014, 29662.t000025, 29647.t000040, 29634.t000094, 27553.t000007, 30128.t000318, 30146.t000077, 30221.t000006, 30226.t000034, 30174.t000524, 29983.t000117, 28162.t000002, 30045.t000005, 29810.t000011, 29904.t000163, 30111.t000043, 30068.t000009,
30193.t000003, 29970.t000035, 29848.t000053, 29955.t000002, 29927.t000015, 28060.t000001, 27866.t000015, 30055.t000099, 29844.t000017, 29838.t000011, 29792.t000027, 29826.t000008, 30190.t000297, 29851.t000007, 30174.t000384, 29912.t000037, 29863.t000012, 29950.t000020, 30190.t000412, 29983.t000010, 29767.t000001, 28455.t000001, 29599.t000001, 29680.t000058, 28166.t000051,
29757.t000028, 30170.t000071, 30008.t000019, 29216.t000002, 29889.t000158, 30114.t000025, 29751.t000124, 30190.t000277, 30078.t000055, 27394.t000020, 27904.t000003, 29938.t000027, 28567.t000002, 30174.t000528, 30147.t000297, 29749.t000004, 29929.t000209, 29848.t000249, 30226.t000074, 30190.t000028, 29842.t000198, 28583.t000004, 29693.t000065, 30025.t000011, 30078.t000064,
30147.t000602, 29496.t000002, 30066.t000042, 30169.t000350, 29729.t000036, 29736.t000007, 30174.t000321, 29656.t000011, 30136.t000043, 29628.t000038, 29588.t000038, 29908.t000091, 28872.t000014, 30204.t000019, 29751.t000038, 28872.t000015, 29682.t000018, 29900.t000035, 29726.t000213, 30074.t000074, 30170.t000762, 29726.t000071, 29842.t000196, 30204.t000013, 30131.t000125,
29956.t000005, 29912.t000160, 29453.t000001, 29983.t000027, 30147.t000731, 30131.t000319, 30190.t000136, 28603.t000006, 30128.t000364, 29681.t000020, 30078.t000124, 30143.t000029, 29586.t000017, 28152.t000027, 28842.t000009, 29726.t000049, 29764.t000017, 29693.t000087, 30055.t000018, 29848.t000254, 29828.t000011, 30041.t000012, 28312.t000003, 29883.t000046, 29758.t000041,
29598.t000027, 30190.t000190, 29950.t000037, 30128.t000341, 27394.t000004, 30061.t000011, 30074.t000001, 30170.t000384, 29627.t000003, 30174.t000134, 29616.t000007, 30074.t000077, 29680.t000073, 29683.t000005, 29682.t000024, 30174.t000295, 29613.t000007, 29739.t000189, 28725.t000007, 30111.t000003, 29333.t000015, 27496.t000003, 30106.t000005, 29827.t000069, 29714.t000001,
29615.t000007, 29889.t000073, 30190.t000250, 29912.t000120, 29844.t000030, 30074.t000058, 29848.t000147, 28872.t000013, 27504.t000036, 30108.t000007, 29722.t000001, 29747.t000034, 29784.t000004, 29950.t000017, 30156.t000017, 29904.t000044, 30094.t000012, 29818.t000001, 30206.t000004, 29761.t000027, 30170.t000422, 30055.t000098, 29799.t000004, 29912.t000185, 29904.t000164,
29912.t000156, 29912.t000029, 29417.t000001, 28492.t000003, 29719.t000020, 29729.t000114, 29647.t000052, 30064.t000005, 30055.t000010, 29908.t000279, 28597.t000006, 29983.t000144, 29629.t000024, 30213.t000004, 29726.t000052, 30148.t000002, 29973.t000006, 30226.t000069, 30170.t000629, 30138.t000178, 27866.t000009, 30128.t000214, 30128.t000324, 30057.t000001, 29869.t000005,
29706.t000026, 29625.t000042, 30076.t000033, 29929.t000161, 29653.t000010, 30147.t000721, 29986.t000033, 30190.t000562, 29929.t000286, 29653.t000014, 28076.t000009, 29794.t000067, 30170.t000325, 30076.t000231, 29805.t000037, 29842.t000112, 30204.t000020, 30202.t000015, 29676.t000012, 29958.t000005, 28176.t000006, 30169.t000041, 29840.t000025, 30200.t000011, 29631.t000055,
30170.t000572, 29827.t000063, 30148.t000014, 30128.t000487, 29908.t000237, 30156.t000061, 29932.t000005, 29732.t000011, 27956.t000002, 29813.t000098, 29908.t000182, 29794.t000154, 28644.t000011, 29661.t000049, 29842.t000083, 30204.t000045, 30072.t000028, 29742.t000058, 30073.t000068, 29693.t000138, 30174.t000069, 30170.t000664, 30000.t000007, 29842.t000149, 28076.t000002,
29876.t000003, 29753.t000005, 29942.t000008, 28872.t000005, 30073.t000003, 29991.t000002, 29838.t000029, 30190.t000416, 29634.t000037, 29859.t000002, 29757.t000001, 30135.t000001, 29842.t000023, 29611.t000012, 30138.t000218, 29904.t000027, 28202.t000006, 28076.t000001, 29974.t000010, 29950.t000021, 29005.t000002, 28153.t000010, 29889.t000023, 29648.t000043, 28281.t000016,
29724.t000047, 29901.t000006, 29801.t000105, 29648.t000111, 30115.t000007, 30146.t000093, 28507.t000009, 30131.t000038, 29838.t000094, 29830.t000049, 28644.t000003, 30068.t000120, 30076.t000063, 30146.t000182, 30147.t000577, 29647.t000049, 30147.t000211, 29758.t000039, 30190.t000274, 29690.t000002, 28872.t000004, 29912.t000123, 29680.t000028, 28514.t000001, 29920.t000004,
30174.t000558, 29822.t000144, 30128.t000297, 30128.t000184, 29822.t000167, 29648.t000054, 30200.t000014, 30190.t000515, 30076.t000206

Targets with a motif in a conserved element (670):
30010.t000023, 29764.t000010, 29634.t000069, 29648.t000086, 30190.t000324, 30170.t000283, 29005.t000015, 30190.t000282, 30146.t000131, 30170.t000703, 29680.t000042, 28345.t000004, 29619.t000002, 29953.t000021, 30206.t000001, 29912.t000218, 29703.t000079, 29983.t000074, 30078.t000084, 29592.t000007, 29634.t000008, 29826.t000016, 27916.t000008, 29917.t000088, 30184.t000018,
29983.t000033, 30101.t000010, 30131.t000261, 28067.t000003, 29900.t000015, 29751.t000101, 29711.t000012, 29904.t000070, 30170.t000343, 30073.t000066, 29866.t000011, 29755.t000013, 28320.t000054, 30111.t000037, 29154.t000008, 29772.t000009, 27856.t000001, 29986.t000009, 29844.t000199, 29646.t000063, 29838.t000059, 29222.t000002, 29851.t000019, 28470.t000022, 29747.t000010,
29761.t000004, 29811.t000011, 30170.t000314, 30055.t000072, 29794.t000103, 30217.t000006, 29634.t000026, 30098.t000036, 29814.t000028, 30089.t000033, 30125.t000020, 30130.t000013, 29805.t000063, 30147.t000323, 30131.t000301, 30076.t000153, 30147.t000449, 30093.t000003, 29646.t000023, 30128.t000042, 29822.t000192, 30169.t000031, 30170.t000316, 27574.t000008, 29676.t000061,
29634.t000072, 29912.t000163, 30125.t000016, 29889.t000192, 30169.t000140, 29844.t000185, 29922.t000002, 29726.t000108, 29842.t000194, 29647.t000101, 28657.t000017, 29917.t000072, 30026.t000027, 29726.t000046, 29883.t000016, 28060.t000005, 29827.t000028, 29675.t000007, 28470.t000013, 29863.t000010, 30161.t000001, 30146.t000001, 30128.t000359, 28324.t000004, 29628.t000011,
29900.t000032, 30025.t000014, 30015.t000001, 29600.t000022, 29993.t000037, 29728.t000015, 27524.t000002, 30138.t000205, 29805.t000026, 30170.t000014, 30169.t000260, 29589.t000050, 30146.t000101, 29826.t000004, 29848.t000012, 29733.t000020, 28304.t000002, 29968.t000002, 29929.t000028, 29661.t000014, 30174.t000294, 29739.t000090, 29968.t000022, 28833.t000003, 29929.t000232,
29589.t000065, 29734.t000001, 29673.t000032, 30075.t000053, 29863.t000057, 30055.t000016, 30014.t000010, 30147.t000603, 30066.t000006, 29869.t000028, 28256.t000008, 30174.t000436, 28152.t000018, 29729.t000092, 29739.t000013, 30115.t000016, 29648.t000084, 29584.t000002, 29907.t000043, 29598.t000004, 30190.t000275, 30150.t000006, 28623.t000003, 29904.t000069, 29929.t000168,
30170.t000782, 30078.t000126, 29842.t000136, 29668.t000005, 29676.t000096, 30174.t000412, 30147.t000151, 29660.t000026, 30190.t000555, 29933.t000001, 30089.t000034, 29801.t000055, 29742.t000015, 29811.t000004, 28563.t000005, 29842.t000150, 29929.t000198, 29801.t000056, 28613.t000005, 29841.t000009, 29801.t000142, 30170.t000463, 29813.t000026, 29790.t000048, 30068.t000002,
29630.t000017, 29756.t000004, 29970.t000004, 28492.t000017, 29827.t000017, 29520.t000004, 29780.t000042, 29930.t000007, 30055.t000037, 30128.t000309, 28717.t000003, 30174.t000366, 30206.t000017, 29659.t000005, 30193.t000009, 29983.t000042, 30174.t000089, 30169.t000146, 29648.t000094, 29773.t000013, 29680.t000043, 29848.t000246, 27471.t000017, 29827.t000023, 29983.t000160,
29751.t000022, 29983.t000012, 29742.t000046, 29969.t000003, 30138.t000092, 30190.t000579, 30131.t000251, 27866.t000010, 30138.t000134, 30190.t000039, 29680.t000017, 29915.t000008, 41833.t000001, 29758.t000020, 29680.t000013, 28152.t000009, 27789.t000004, 27469.t000005, 29797.t000020, 30147.t000437, 30147.t000385, 29785.t000029, 30147.t000085, 29801.t000109, 28748.t000009,
29908.t000004, 29819.t000001, 30138.t000125, 29676.t000025, 30170.t000122, 27798.t000033, 30193.t000022, 29830.t000076, 29706.t000051, 29791.t000018, 30015.t000002, 29848.t000264, 30076.t000263, 29851.t000062, 29840.t000016, 30174.t000066, 29333.t000050, 29726.t000173, 29929.t000114, 29729.t000019, 29647.t000077, 29827.t000117, 29709.t000047, 30190.t000501, 29914.t000007,
30147.t000458, 29904.t000111, 30190.t000110, 29794.t000156, 28202.t000001, 30068.t000094, 29598.t000031, 29838.t000038, 29848.t000013, 28610.t000006, 29584.t000004, 29910.t000041, 30128.t000030, 29718.t000003, 30190.t000530, 30146.t000032, 29171.t000006, 29908.t000092, 30147.t000764, 29844.t000070, 29889.t000121, 30025.t000029, 29726.t000153, 30190.t000512, 30064.t000024,
30000.t000021, 29647.t000084, 30026.t000047, 29973.t000018, 30174.t000313, 30170.t000330, 28623.t000001, 29869.t000001, 30078.t000053, 29991.t000004, 28035.t000002, 30190.t000337, 29773.t000012, 30008.t000004, 27622.t000003, 30131.t000353, 30147.t000350, 29950.t000055, 30169.t000040, 29877.t000022, 29815.t000022, 30026.t000015, 30138.t000157, 30190.t000471, 30025.t000030,
30170.t000497, 30169.t000226, 29889.t000117, 29742.t000031, 30170.t000757, 29794.t000041, 30190.t000448, 29912.t000263, 30136.t000012, 29801.t000042, 29739.t000079, 29986.t000046, 27461.t000005, 30128.t000157, 29765.t000019, 30169.t000081, 30170.t000577, 28281.t000012, 30143.t000043, 29939.t000008, 30131.t000162, 30178.t000014, 30155.t000016, 29739.t000178, 29740.t000017,
28883.t000004, 29970.t000014, 30147.t000548, 30190.t000518, 29719.t000019, 29736.t000074, 29646.t000005, 27524.t000008, 29657.t000003, 30147.t000123, 29586.t000001, 29634.t000025, 30128.t000293, 29737.t000048, 29842.t000043, 27985.t000035, 28725.t000006, 29758.t000010, 30076.t000189, 30204.t000003, 30174.t000328, 29044.t000001, 30131.t000418, 29691.t000005, 29883.t000056,
30190.t000499, 28708.t000005, 29908.t000046, 29278.t000003, 30075.t000057, 29010.t000004, 29439.t000013, 28827.t000001, 29933.t000060, 30169.t000370, 29726.t000004, 29709.t000041, 30147.t000768, 30147.t000193, 29872.t000022, 30111.t000034, 29726.t000181, 28603.t000002, 29907.t000031, 30204.t000095, 30076.t000055, 29751.t000032, 30033.t000001, 28153.t000012, 30146.t000069,
29900.t000039, 30078.t000112, 29827.t000098, 30129.t000017, 28350.t000004, 27482.t000004, 30128.t000040, 29983.t000040, 29681.t000067, 30131.t000335, 30147.t000672, 28035.t000006, 29745.t000013, 29929.t000095, 28324.t000005, 30174.t000239, 29634.t000071, 29212.t000006, 29813.t000074, 30170.t000676, 29885.t000001, 29822.t000047, 30115.t000065, 30147.t000622, 30111.t000040,
29912.t000157, 29851.t000058, 28470.t000014, 30150.t000013, 29904.t000136, 30147.t000783, 29889.t000113, 29929.t000076, 29719.t000011, 29991.t000027, 29883.t000050, 29927.t000006, 29333.t000067, 30147.t000296, 30128.t000025, 29838.t000045, 29917.t000076, 30078.t000122, 29010.t000001, 27561.t000012, 30099.t000076, 29726.t000074, 30078.t000123, 29647.t000037, 30131.t000198,
29992.t000020, 29805.t000048, 29914.t000010, 29851.t000154, 29842.t000075, 30169.t000196, 29881.t000002, 30190.t000269, 29929.t000117, 27810.t000008, 29990.t000002, 30101.t000011, 29645.t000003, 29607.t000001, 30042.t000025, 30190.t000551, 30068.t000003, 28644.t000050, 30064.t000021, 30115.t000047, 28452.t000004, 30054.t000034, 29726.t000154, 29586.t000026, 29634.t000092,
30174.t000204, 29831.t000001, 30061.t000001, 29904.t000173, 29912.t000225, 29648.t000102, 30006.t000015, 29878.t000011, 29908.t000126, 29092.t000012, 29737.t000005, 30008.t000005, 27538.t000003, 29950.t000039, 29912.t000265, 28515.t000004, 29929.t000290, 29792.t000014, 29726.t000170, 30131.t000288, 29983.t000015, 29745.t000020, 30074.t000088, 29876.t000012, 27389.t000004,
30221.t000004, 28206.t000004, 29738.t000052, 30205.t000042, 29912.t000312, 30073.t000053, 28623.t000013, 30027.t000007, 29827.t000086, 29844.t000214, 29600.t000021, 28883.t000027, 29333.t000031, 29900.t000074, 29927.t000023, 30174.t000329, 29794.t000132, 30147.t000338, 29825.t000003, 28713.t000002, 30005.t000033, 29589.t000055, 30174.t000206, 29841.t000159, 29900.t000013,
29801.t000048, 28962.t000024, 28124.t000014, 28872.t000003, 27798.t000018, 29801.t000174, 29586.t000011, 29805.t000021, 30147.t000624, 29726.t000098, 29661.t000035, 28206.t000003, 29976.t000019, 29908.t000002, 29801.t000125, 29598.t000014, 28883.t000035, 30205.t000044, 29629.t000093, 29889.t000125, 29838.t000037, 29279.t000001, 29729.t000030, 29848.t000247, 30138.t000093,
29986.t000082, 28655.t000001, 29669.t000052, 29974.t000011, 29827.t000009, 30190.t000058, 29883.t000032, 29737.t000024, 29859.t000003, 29983.t000108, 29910.t000039, 30169.t000192, 29815.t000009, 30190.t000009, 30162.t000033, 29922.t000003, 29656.t000001, 30099.t000006, 29439.t000004, 29814.t000007, 29589.t000015, 30054.t000043, 29634.t000023, 30128.t000485, 29709.t000055,
29113.t000001, 30190.t000516, 30170.t000005, 29848.t000230, 30039.t000009, 29634.t000010, 27749.t000001, 29908.t000012, 28320.t000059, 30170.t000719, 30076.t000262, 29762.t000030, 29610.t000004, 29741.t000002, 30206.t000018, 29953.t000020, 29585.t000006, 29908.t000300, 28324.t000016, 30169.t000218, 30131.t000220, 29595.t000019, 29581.t000005, 30143.t000060, 29848.t000237,
30136.t000037, 30076.t000158, 30170.t000190, 29830.t000062, 29577.t000012, 29929.t000004, 29608.t000011, 30183.t000038, 29842.t000054, 27733.t000002, 29690.t000003, 29616.t000001, 29801.t000162, 29447.t000002, 30099.t000065, 29844.t000035, 28179.t000025, 30174.t000344, 29682.t000007, 29751.t000006, 30149.t000007, 30170.t000480, 30059.t000018, 29923.t000033, 30078.t000043,
29628.t000040, 29950.t000056, 30039.t000001, 30074.t000087, 30131.t000439, 30190.t000565, 29912.t000200, 29676.t000018, 30128.t000250, 30170.t000326, 29848.t000240, 30170.t000143, 28180.t000015, 28644.t000005, 30169.t000238, 30169.t000039, 29907.t000025, 28320.t000069, 29629.t000048, 29900.t000088, 29813.t000075, 28011.t000003, 29836.t000004, 29676.t000053, 29830.t000004,
29912.t000214, 30025.t000031, 30065.t000029, 29864.t000006, 29844.t000156, 29841.t000010, 29684.t000008, 29983.t000031, 29967.t000003, 27798.t000010, 30010.t000017, 30027.t000017, 29929.t000007, 30076.t000014, 29900.t000063, 28516.t000001, 30128.t000367, 29648.t000066, 30147.t000419, 28872.t000002, 29805.t000084, 29996.t000002, 29933.t000077, 30093.t000004, 29776.t000006,
29942.t000021, 30190.t000423, 29830.t000077, 29848.t000127, 30136.t000020, 29168.t000020, 30169.t000103, 29827.t000140, 29908.t000224, 29805.t000013, 30179.t000027, 28098.t000009, 30183.t000027, 29889.t000054, 30128.t000345, 30073.t000052, 30078.t000134, 30190.t000357, 30148.t000017, 30138.t000031

Regulon: 29729.t000025 targets
